MapMan bin: RNA processing > organelle machinery > RNA modification > C-to-U RNA editing > PPR-type RNA editing factor activities
Species: Arabidopsis thaliana
Database: MapMan bin assignment (MapMan store resource 532)
Identifier: 16.6.2.2.4
Parent bin: RNA processing > organelle machinery > RNA modification > C-to-U RNA editing
Child terms with annotated genes: RNA processing > organelle machinery > RNA modification > C-to-U RNA editing > PPR-type RNA editing factor activities > RNA editing factor (SLO1) (1); RNA processing > organelle machinery > RNA modification > C-to-U RNA editing > PPR-type RNA editing factor activities > RNA editing factor (MEF12) (1); RNA processing > organelle machinery > RNA modification > C-to-U RNA editing > PPR-type RNA editing factor activities > RNA editing factor (MEF13) (2); RNA processing > organelle machinery > RNA modification > C-to-U RNA editing > PPR-type RNA editing factor activities > RNA editing factor (MEF14) (2); RNA processing > organelle machinery > RNA modification > C-to-U RNA editing > PPR-type RNA editing factor activities > RNA editing factor (MEF18) (1); RNA processing > organelle machinery > RNA modification > C-to-U RNA editing > PPR-type RNA editing factor activities > RNA editing factor (MEF19) (1); RNA processing > organelle machinery > RNA modification > C-to-U RNA editing > PPR-type RNA editing factor activities > RNA editing factor (MEF20) (1); RNA processing > organelle machinery > RNA modification > C-to-U RNA editing > PPR-type RNA editing factor activities > RNA editing factor (MEF21) (1); RNA processing > organelle machinery > RNA modification > C-to-U RNA editing > PPR-type RNA editing factor activities > RNA editing factor (MEF22) (1); RNA processing > organelle machinery > RNA modification > C-to-U RNA editing > PPR-type RNA editing factor activities > RNA editing factor (DYW2) (1); RNA processing > organelle machinery > RNA modification > C-to-U RNA editing > PPR-type RNA editing factor activities > RNA editing factor (AHG11) (1); RNA processing > organelle machinery > RNA modification > C-to-U RNA editing > PPR-type RNA editing factor activities > RNA editing factor (SLO2) (1); RNA processing > organelle machinery > RNA modification > C-to-U RNA editing > PPR-type RNA editing factor activities > RNA editing factor (POCO) (3); RNA processing > organelle machinery > RNA modification > C-to-U RNA editing > PPR-type RNA editing factor activities > RNA editing factor (MEF37) (2); RNA processing > organelle machinery > RNA modification > C-to-U RNA editing > PPR-type RNA editing factor activities > RNA editing factor (MEF29) (1); RNA processing > organelle machinery > RNA modification > C-to-U RNA editing > PPR-type RNA editing factor activities > RNA editing factor (REME1) (1); RNA processing > organelle machinery > RNA modification > C-to-U RNA editing > PPR-type RNA editing factor activities > RNA editing factor (REME2/PGL1) (1); RNA processing > organelle machinery > RNA modification > C-to-U RNA editing > PPR-type RNA editing factor activities > RNA editing factor (MEF35) (1); RNA processing > organelle machinery > RNA modification > C-to-U RNA editing > PPR-type RNA editing factor activities > RNA editing factor (OTP72) (1); RNA processing > organelle machinery > RNA modification > C-to-U RNA editing > PPR-type RNA editing factor activities > RNA editing factor (OTP71) (1); RNA processing > organelle machinery > RNA modification > C-to-U RNA editing > PPR-type RNA editing factor activities > RNA editing factor (OTP87) (2); RNA processing > organelle machinery > RNA modification > C-to-U RNA editing > PPR-type RNA editing factor activities > RNA editing factor (MEF32) (1); RNA processing > organelle machinery > RNA modification > C-to-U RNA editing > PPR-type RNA editing factor activities > RNA editing factor (MEF1) (1); RNA processing > organelle machinery > RNA modification > C-to-U RNA editing > PPR-type RNA editing factor activities > RNA editing factor (MEF25) (1); RNA processing > organelle machinery > RNA modification > C-to-U RNA editing > PPR-type RNA editing factor activities > RNA editing factor (SLG1) (1); RNA processing > organelle machinery > RNA modification > C-to-U RNA editing > PPR-type RNA editing factor activities > RNA editing factor (DYW7) (1); RNA processing > organelle machinery > RNA modification > C-to-U RNA editing > PPR-type RNA editing factor activities > RNA editing factor (CREF3) (1); RNA processing > organelle machinery > RNA modification > C-to-U RNA editing > PPR-type RNA editing factor activities > RNA editing factor (CREF7) (1); RNA processing > organelle machinery > RNA modification > C-to-U RNA editing > PPR-type RNA editing factor activities > RNA editing factor (MEF26) (1); RNA processing > organelle machinery > RNA modification > C-to-U RNA editing > PPR-type RNA editing factor activities > RNA editing factor (DEK36) (1); RNA processing > organelle machinery > RNA modification > C-to-U RNA editing > PPR-type RNA editing factor activities > RNA editing factor (GRS1/EMP9) (1); RNA processing > organelle machinery > RNA modification > C-to-U RNA editing > PPR-type RNA editing factor activities > RNA editing factor (SLO4) (1); RNA processing > organelle machinery > RNA modification > C-to-U RNA editing > PPR-type RNA editing factor activities > RNA editing factor (SEL1/PDM1) (1); RNA processing > organelle machinery > RNA modification > C-to-U RNA editing > PPR-type RNA editing factor activities > RNA editing factor (MEF3) (1); RNA processing > organelle machinery > RNA modification > C-to-U RNA editing > PPR-type RNA editing factor activities > RNA editing factor (YS1) (1); RNA processing > organelle machinery > RNA modification > C-to-U RNA editing > PPR-type RNA editing factor activities > RNA editing factor (CLB19) (1); RNA processing > organelle machinery > RNA modification > C-to-U RNA editing > PPR-type RNA editing factor activities > RNA editing factor (ECB2/VAC1) (1); RNA processing > organelle machinery > RNA modification > C-to-U RNA editing > PPR-type RNA editing factor activities > RNA editing factor (AEF1) (1); RNA processing > organelle machinery > RNA modification > C-to-U RNA editing > PPR-type RNA editing factor activities > RNA editing factor (CRR21) (1); RNA processing > organelle machinery > RNA modification > C-to-U RNA editing > PPR-type RNA editing factor activities > RNA editing factor (CRR22) (1); RNA processing > organelle machinery > RNA modification > C-to-U RNA editing > PPR-type RNA editing factor activities > RNA editing factor (CRR28) (1); RNA processing > organelle machinery > RNA modification > C-to-U RNA editing > PPR-type RNA editing factor activities > RNA editing factor (ELI1) (1); RNA processing > organelle machinery > RNA modification > C-to-U RNA editing > PPR-type RNA editing factor activities > RNA editing factor (OTP81) (1); RNA processing > organelle machinery > RNA modification > C-to-U RNA editing > PPR-type RNA editing factor activities > RNA editing factor (OTP84) (1); RNA processing > organelle machinery > RNA modification > C-to-U RNA editing > PPR-type RNA editing factor activities > RNA editing factor (MEF7) (1); RNA processing > organelle machinery > RNA modification > C-to-U RNA editing > PPR-type RNA editing factor activities > RNA editing factor (OTP85) (1); RNA processing > organelle machinery > RNA modification > C-to-U RNA editing > PPR-type RNA editing factor activities > RNA editing factor (OTP86) (1); RNA processing > organelle machinery > RNA modification > C-to-U RNA editing > PPR-type RNA editing factor activities > RNA editing factor (OTP82) (1); RNA processing > organelle machinery > RNA modification > C-to-U RNA editing > PPR-type RNA editing factor activities > RNA editing factor (LPA66) (1); RNA processing > organelle machinery > RNA modification > C-to-U RNA editing > PPR-type RNA editing factor activities > RNA editing factor (RARE1) (1); RNA processing > organelle machinery > RNA modification > C-to-U RNA editing > PPR-type RNA editing factor activities > RNA editing factor (ECD1) (1); RNA processing > organelle machinery > RNA modification > C-to-U RNA editing > PPR-type RNA editing factor activities > RNA editing factor (CRR4) (1); RNA processing > organelle machinery > RNA modification > C-to-U RNA editing > PPR-type RNA editing factor activities > RNA editing factor (OTP90) (1); RNA processing > organelle machinery > RNA modification > C-to-U RNA editing > PPR-type RNA editing factor activities > RNA editing factor (PPME) (1); RNA processing > organelle machinery > RNA modification > C-to-U RNA editing > PPR-type RNA editing factor activities > RNA editing factor (DOT4) (1); RNA processing > organelle machinery > RNA modification > C-to-U RNA editing > PPR-type RNA editing factor activities > RNA editing factor (MEF8-group) (4); RNA processing > organelle machinery > RNA modification > C-to-U RNA editing > PPR-type RNA editing factor activities > RNA editing factor (PDM2) (1); RNA processing > organelle machinery > RNA modification > C-to-U RNA editing > PPR-type RNA editing factor activities > RNA editing factor (CWM1) (1); RNA processing > organelle machinery > RNA modification > C-to-U RNA editing > PPR-type RNA editing factor activities > RNA editing factor (CRR2) (1); RNA processing > organelle machinery > RNA modification > C-to-U RNA editing > PPR-type RNA editing factor activities > RNA editing factor (COD1) (1)

RNA processing > organelle machinery > RNA modification > C-to-U RNA editing > PPR-type RNA editing factor activities > RNA editing factor (SLO1) (1):
SLO1

RNA processing > organelle machinery > RNA modification > C-to-U RNA editing > PPR-type RNA editing factor activities > RNA editing factor (MEF12) (1):
AT3G09040

RNA processing > organelle machinery > RNA modification > C-to-U RNA editing > PPR-type RNA editing factor activities > RNA editing factor (MEF13) (2):
AT3G02330, AT3G49740

RNA processing > organelle machinery > RNA modification > C-to-U RNA editing > PPR-type RNA editing factor activities > RNA editing factor (MEF14) (2):
- AT1G12850 (Phosphoglycerate mutase family protein)
- MEF14 (Phosphoglycerate mutase family protein)

RNA processing > organelle machinery > RNA modification > C-to-U RNA editing > PPR-type RNA editing factor activities > RNA editing factor (MEF18) (1):
MEF18

RNA processing > organelle machinery > RNA modification > C-to-U RNA editing > PPR-type RNA editing factor activities > RNA editing factor (MEF19) (1):
MEF19

RNA processing > organelle machinery > RNA modification > C-to-U RNA editing > PPR-type RNA editing factor activities > RNA editing factor (MEF20) (1):
MEF20

RNA processing > organelle machinery > RNA modification > C-to-U RNA editing > PPR-type RNA editing factor activities > RNA editing factor (MEF21) (1):
- MEF21 (mitochondrial editing factor 21)

RNA processing > organelle machinery > RNA modification > C-to-U RNA editing > PPR-type RNA editing factor activities > RNA editing factor (MEF22) (1):
- MEF22 (mitochondrial editing factor 22)

RNA processing > organelle machinery > RNA modification > C-to-U RNA editing > PPR-type RNA editing factor activities > RNA editing factor (DYW2) (1):
AT2G15690

RNA processing > organelle machinery > RNA modification > C-to-U RNA editing > PPR-type RNA editing factor activities > RNA editing factor (AHG11) (1):
AHG11

RNA processing > organelle machinery > RNA modification > C-to-U RNA editing > PPR-type RNA editing factor activities > RNA editing factor (SLO2) (1):
SLO2

RNA processing > organelle machinery > RNA modification > C-to-U RNA editing > PPR-type RNA editing factor activities > RNA editing factor (POCO) (3):
- AT1G15480 (Tetratricopeptide repeat (TPR)-like superfamily protein)
- AT3G15590 (Tetratricopeptide repeat (TPR)-like superfamily protein)
- PPR596 (PENTATRICOPEPTIDE REPEAT 596)

RNA processing > organelle machinery > RNA modification > C-to-U RNA editing > PPR-type RNA editing factor activities > RNA editing factor (MEF37) (2):
- AT5G06540 (Pentatricopeptide repeat (PPR) superfamily protein)
- AT5G08305 (Pentatricopeptide repeat (PPR) superfamily protein)

RNA processing > organelle machinery > RNA modification > C-to-U RNA editing > PPR-type RNA editing factor activities > RNA editing factor (MEF29) (1):
- MEF29 (Pentatricopeptide repeat (PPR) superfamily protein)

RNA processing > organelle machinery > RNA modification > C-to-U RNA editing > PPR-type RNA editing factor activities > RNA editing factor (REME1) (1):
REME1

RNA processing > organelle machinery > RNA modification > C-to-U RNA editing > PPR-type RNA editing factor activities > RNA editing factor (REME2/PGL1) (1):
- AT4G15720 (Tetratricopeptide repeat (TPR)-like superfamily protein)

RNA processing > organelle machinery > RNA modification > C-to-U RNA editing > PPR-type RNA editing factor activities > RNA editing factor (MEF35) (1):
- AT4G14050 (Pentatricopeptide repeat (PPR) superfamily protein)

RNA processing > organelle machinery > RNA modification > C-to-U RNA editing > PPR-type RNA editing factor activities > RNA editing factor (OTP72) (1):
AT3G13880

RNA processing > organelle machinery > RNA modification > C-to-U RNA editing > PPR-type RNA editing factor activities > RNA editing factor (OTP71) (1):
- AT1G64310 (Tetratricopeptide repeat (TPR)-like superfamily protein)

RNA processing > organelle machinery > RNA modification > C-to-U RNA editing > PPR-type RNA editing factor activities > RNA editing factor (OTP87) (2):
OTP87 REME1

RNA processing > organelle machinery > RNA modification > C-to-U RNA editing > PPR-type RNA editing factor activities > RNA editing factor (MEF32) (1):
AT4G14170

RNA processing > organelle machinery > RNA modification > C-to-U RNA editing > PPR-type RNA editing factor activities > RNA editing factor (MEF1) (1):
MEF1

RNA processing > organelle machinery > RNA modification > C-to-U RNA editing > PPR-type RNA editing factor activities > RNA editing factor (MEF25) (1):
AT3G25060

RNA processing > organelle machinery > RNA modification > C-to-U RNA editing > PPR-type RNA editing factor activities > RNA editing factor (SLG1) (1):
SLG1

RNA processing > organelle machinery > RNA modification > C-to-U RNA editing > PPR-type RNA editing factor activities > RNA editing factor (DYW7) (1):
- AT1G19720 (Pentatricopeptide repeat (PPR-like) superfamily protein)

RNA processing > organelle machinery > RNA modification > C-to-U RNA editing > PPR-type RNA editing factor activities > RNA editing factor (CREF3) (1):
- AT3G14330 (Tetratricopeptide repeat (TPR)-like superfamily protein)

RNA processing > organelle machinery > RNA modification > C-to-U RNA editing > PPR-type RNA editing factor activities > RNA editing factor (CREF7) (1):
- AT5G66520 (Tetratricopeptide repeat (TPR)-like superfamily protein)

RNA processing > organelle machinery > RNA modification > C-to-U RNA editing > PPR-type RNA editing factor activities > RNA editing factor (MEF26) (1):
- AT3G03580 (Tetratricopeptide repeat (TPR)-like superfamily protein)

RNA processing > organelle machinery > RNA modification > C-to-U RNA editing > PPR-type RNA editing factor activities > RNA editing factor (DEK36) (1):
AT4G21300

RNA processing > organelle machinery > RNA modification > C-to-U RNA editing > PPR-type RNA editing factor activities > RNA editing factor (GRS1/EMP9) (1):
- AT4G32430 (Pentatricopeptide repeat (PPR) superfamily protein)

RNA processing > organelle machinery > RNA modification > C-to-U RNA editing > PPR-type RNA editing factor activities > RNA editing factor (SLO4) (1):
AT4G38010

RNA processing > organelle machinery > RNA modification > C-to-U RNA editing > PPR-type RNA editing factor activities > RNA editing factor (SEL1/PDM1) (1):
AT4G18520

RNA processing > organelle machinery > RNA modification > C-to-U RNA editing > PPR-type RNA editing factor activities > RNA editing factor (MEF3) (1):
- MEF3 (Pentatricopeptide repeat (PPR) superfamily protein)

RNA processing > organelle machinery > RNA modification > C-to-U RNA editing > PPR-type RNA editing factor activities > RNA editing factor (YS1) (1):
- AT3G22690 (LOW protein: PPR containing-like protein)

RNA processing > organelle machinery > RNA modification > C-to-U RNA editing > PPR-type RNA editing factor activities > RNA editing factor (CLB19) (1):
PDE247

RNA processing > organelle machinery > RNA modification > C-to-U RNA editing > PPR-type RNA editing factor activities > RNA editing factor (ECB2/VAC1) (1):
ECB2

RNA processing > organelle machinery > RNA modification > C-to-U RNA editing > PPR-type RNA editing factor activities > RNA editing factor (AEF1) (1):
- AT3G22150 (Tetratricopeptide repeat (TPR)-like superfamily protein)

RNA processing > organelle machinery > RNA modification > C-to-U RNA editing > PPR-type RNA editing factor activities > RNA editing factor (CRR21) (1):
CRR21

RNA processing > organelle machinery > RNA modification > C-to-U RNA editing > PPR-type RNA editing factor activities > RNA editing factor (CRR22) (1):
- CRR22 (Pentatricopeptide repeat (PPR) superfamily protein)

RNA processing > organelle machinery > RNA modification > C-to-U RNA editing > PPR-type RNA editing factor activities > RNA editing factor (CRR28) (1):
CRR28

RNA processing > organelle machinery > RNA modification > C-to-U RNA editing > PPR-type RNA editing factor activities > RNA editing factor (ELI1) (1):
- AT4G37380 (Tetratricopeptide repeat (TPR)-like superfamily protein)

RNA processing > organelle machinery > RNA modification > C-to-U RNA editing > PPR-type RNA editing factor activities > RNA editing factor (OTP81) (1):
- OTP81 (Tetratricopeptide repeat (TPR)-like superfamily protein)

RNA processing > organelle machinery > RNA modification > C-to-U RNA editing > PPR-type RNA editing factor activities > RNA editing factor (OTP84) (1):
- OTP84 (Tetratricopeptide repeat (TPR)-like superfamily protein)

RNA processing > organelle machinery > RNA modification > C-to-U RNA editing > PPR-type RNA editing factor activities > RNA editing factor (MEF7) (1):
MEF7

RNA processing > organelle machinery > RNA modification > C-to-U RNA editing > PPR-type RNA editing factor activities > RNA editing factor (OTP85) (1):
- OTP85 (Pentatricopeptide repeat (PPR) superfamily protein)

RNA processing > organelle machinery > RNA modification > C-to-U RNA editing > PPR-type RNA editing factor activities > RNA editing factor (OTP86) (1):
OTP86

RNA processing > organelle machinery > RNA modification > C-to-U RNA editing > PPR-type RNA editing factor activities > RNA editing factor (OTP82) (1):
- OTP82 (Tetratricopeptide repeat (TPR)-like superfamily protein)

RNA processing > organelle machinery > RNA modification > C-to-U RNA editing > PPR-type RNA editing factor activities > RNA editing factor (LPA66) (1):
- LPA66 (Pentatricopeptide repeat (PPR) superfamily protein)

RNA processing > organelle machinery > RNA modification > C-to-U RNA editing > PPR-type RNA editing factor activities > RNA editing factor (RARE1) (1):
RARE1

RNA processing > organelle machinery > RNA modification > C-to-U RNA editing > PPR-type RNA editing factor activities > RNA editing factor (ECD1) (1):
EMB2261

RNA processing > organelle machinery > RNA modification > C-to-U RNA editing > PPR-type RNA editing factor activities > RNA editing factor (CRR4) (1):
CRR4

RNA processing > organelle machinery > RNA modification > C-to-U RNA editing > PPR-type RNA editing factor activities > RNA editing factor (OTP90) (1):
- AT1G25360 (Pentatricopeptide repeat (PPR) superfamily protein)

RNA processing > organelle machinery > RNA modification > C-to-U RNA editing > PPR-type RNA editing factor activities > RNA editing factor (PPME) (1):
AT3G18020

RNA processing > organelle machinery > RNA modification > C-to-U RNA editing > PPR-type RNA editing factor activities > RNA editing factor (DOT4) (1):
DOT4

RNA processing > organelle machinery > RNA modification > C-to-U RNA editing > PPR-type RNA editing factor activities > RNA editing factor (MEF8-group) (4):
AT1G29710 AT2G34370 MEF8 MEF8S

RNA processing > organelle machinery > RNA modification > C-to-U RNA editing > PPR-type RNA editing factor activities > RNA editing factor (PDM2) (1):
EMB3103

RNA processing > organelle machinery > RNA modification > C-to-U RNA editing > PPR-type RNA editing factor activities > RNA editing factor (CWM1) (1):
- AT1G17630 (Pentatricopeptide repeat (PPR-like) superfamily protein)

RNA processing > organelle machinery > RNA modification > C-to-U RNA editing > PPR-type RNA editing factor activities > RNA editing factor (CRR2) (1):
- CRR2 (Tetratricopeptide repeat (TPR)-like superfamily protein)

RNA processing > organelle machinery > RNA modification > C-to-U RNA editing > PPR-type RNA editing factor activities > RNA editing factor (COD1) (1):
AT2G35030

RNA processing > organelle machinery > RNA modification > C-to-U RNA editing > PPR-type RNA editing factor activities > RNA editing factor (PGN) (1):
- PGN (Tetratricopeptide repeat (TPR)-like superfamily protein)

RNA processing > organelle machinery > RNA modification > C-to-U RNA editing > PPR-type RNA editing factor activities > RNA editing factor (MEF100) (1):
- AT3G61170 (Tetratricopeptide repeat (TPR)-like superfamily protein)

RNA processing > organelle machinery > RNA modification > C-to-U RNA editing > PPR-type RNA editing factor activities > RNA editing factor (MEF9) (1):
MEF9

RNA processing > organelle machinery > RNA modification > C-to-U RNA editing > PPR-type RNA editing factor activities > RNA editing factor (MEF10) (1):
- AT3G11460 (Pentatricopeptide repeat (PPR) superfamily protein)

RNA processing > organelle machinery > RNA modification > C-to-U RNA editing > PPR-type RNA editing factor activities > RNA editing factor (MEF11) (1):
- LOI1 (Pentatricopeptide repeat (PPR) superfamily protein)
